N(7)-methylguanine-tRNA biosynthesis in Paenibacillus oralis

Class: tRNA modification. Proteins placed by automatic annotation (unreviewed entries).

Member: tRNA (guanine(46)-N(7))-methyltransferase (EC 2.1.1.33). Genes: trmB (EHV15_16980, A0A3P3U259)
  guanosine(46) in tRNA + S-adenosyl-L-methionine = N(7)-methylguanosine(46) in tRNA + S-adenosyl-L-homocysteine [RHEA:42708]
